Organism: Methylotuvimicrobium alcaliphilum 20Z. Proteins placed by automatic annotation (unreviewed entries).

Sub-pathway: CO(2) and NH(3) from urea (urease route)
Step 1 of 1: urease (EC 3.5.1.5). Genes: ureA (MEALZ_1770, G4T1M4), ureB (MEALZ_1771, G4T1M5), ureC (MEALZ_1772, G4T1M6)
  urea + 2 H2O + H(+) = hydrogencarbonate + 2 NH4(+) [RHEA:20557]

Pathway: urea degradation (nitrogen metabolism) in Methylotuvimicrobium alcaliphilum 20Z.
